Pathway: Lipoic acid metabolism - Mycolicibacterium fluoranthenivorans
KEGG pathway mflu00785
Organism: Mycolicibacterium fluoranthenivorans (Prokaryotes > Bacteria > Actinomycetota > Mycolicibacterium)
Projected from a reference pathway through KEGG orthologs, so not all of it need apply to this organism.
Only part of this genome's gene assignments is listed here.
Class: Metabolism > Metabolism of cofactors and vitamins

Lipoic acid biosynthesis, plants and bacteria, octanoyl-ACP => dihydrolipoyl-E2/H (module M00881, complete in this genome):
1) Octanoyl-[acp] => [Lipoyl-carrier protein E2]-N6-octanoyl-L-lysine. Octanoyl-[acp] + Lipoyl-carrier protein E2 <=> [Lipoyl-carrier protein E2]-N6-octanoyl-L-lysine + Acyl-carrier protein (R12427, EC 2.3.1.181). Catalysed by lipoyl(octanoyl) transferase: lipB (HZU40_24320).
2) [Lipoyl-carrier protein E2]-N6-octanoyl-L-lysine => Enzyme N6-(dihydrolipoyl)lysine. [Lipoyl-carrier protein E2]-N6-octanoyl-L-lysine + [Fe-S] cluster scaffold protein carrying a [4Fe-4S]2+ cluster + 2 S-Adenosyl-L-methionine + 2 Reduced [2Fe-2S] ferredoxin + 8 H+ <=> Enzyme N6-(dihydrolipoyl)lysine + [Fe-S] cluster scaffold protein + 2 Hydrogen sulfide + 4 Fe2+ + 2 L-Methionine + 2 5'-Deoxyadenosine + 2 Oxidized [2Fe-2S] ferredoxin (R12423, EC 2.8.1.8). Catalysed by lipoyl synthase: lipA (HZU40_24325).
3) From the substrate of step 1: Octanoyl-[acp] => [Glycine cleavage system H]-N6-octanoyl-L-lysine. Octanoyl-[acp] + Glycine cleavage system H <=> [Glycine cleavage system H]-N6-octanoyl-L-lysine + Acyl-carrier protein (R12428, EC 2.3.1.181). Catalysed by lipoyl(octanoyl) transferase: lipB.
4) [Glycine cleavage system H]-N6-octanoyl-L-lysine => Dihydrolipoylprotein. [Glycine cleavage system H]-N6-octanoyl-L-lysine + [Fe-S] cluster scaffold protein carrying a [4Fe-4S]2+ cluster + 2 S-Adenosyl-L-methionine + 2 Reduced [2Fe-2S] ferredoxin + 8 H+ <=> Dihydrolipoylprotein + [Fe-S] cluster scaffold protein + 2 Hydrogen sulfide + 4 Fe2+ + 2 L-Methionine + 2 5'-Deoxyadenosine + 2 Oxidized [2Fe-2S] ferredoxin (R12424, EC 2.8.1.8). Catalysed by lipoyl synthase: lipA.

Glycine cleavage system (module M00621, complete in this genome):
1) Glycine + Lipoylprotein <=> [Protein]-S8-aminomethyldihydrolipoyllysine + CO2 (R03425, EC 1.4.4.2). Catalysed by glycine cleavage system P protein (glycine dehydrogenase): gcvP (HZU40_21460).
2) [Protein]-S8-aminomethyldihydrolipoyllysine + Tetrahydrofolate <=> Dihydrolipoylprotein + 5,10-Methylenetetrahydrofolate + Ammonia (R04125, EC 2.1.2.10). Catalysed by glycine cleavage system T protein (aminomethyltransferase): gcvT (HZU40_24290).
3) Dihydrolipoylprotein <=> Lipoylprotein. Dihydrolipoylprotein + NAD+ <=> Lipoylprotein + NADH + H+ (R03815, EC 1.8.1.4). Catalysed by dihydrolipoyl dehydrogenase: lpdA (HZU40_08770).
4) From the substrate of step 2: Glycine + Tetrahydrofolate => Ammonia + 5,10-Methylenetetrahydrofolate. Glycine + Tetrahydrofolate + NAD+ <=> 5,10-Methylenetetrahydrofolate + Ammonia + CO2 + NADH + H+ (R01221, EC 1.4.1.27). Catalysed by glycine cleavage system P protein (glycine dehydrogenase): gcvP; dihydrolipoyl dehydrogenase: lpdA; glycine cleavage system T protein (aminomethyltransferase): gcvT; glycine cleavage system H protein: gcvH (HZU40_21490).

Further reactions:
Pyruvate + Thiamin diphosphate => 2-(alpha-Hydroxyethyl)thiamine diphosphate. Pyruvate + Thiamin diphosphate <=> 2-(alpha-Hydroxyethyl)thiamine diphosphate + CO2 (R00014, EC 1.2.4.1). Catalysed by pyruvate dehydrogenase E1 component subunit alpha: pdhA (HZU40_22120).
2-(alpha-Hydroxyethyl)thiamine diphosphate + Enzyme N6-(lipoyl)lysine <=> [Dihydrolipoyllysine-residue acetyltransferase] S-acetyldihydrolipoyllysine + Thiamin diphosphate (R03270, EC 1.2.4.1). Catalysed by pyruvate dehydrogenase E1 component subunit alpha: pdhA.
Enzyme N6-(dihydrolipoyl)lysine <=> Enzyme N6-(lipoyl)lysine. Enzyme N6-(dihydrolipoyl)lysine + NAD+ <=> Enzyme N6-(lipoyl)lysine + NADH + H+ (R07618, EC 1.8.1.4). Catalysed by dihydrolipoyl dehydrogenase: lpdA.
2-Oxoglutarate + Thiamin diphosphate => 3-Carboxy-1-hydroxypropyl-ThPP. 2-Oxoglutarate + Thiamin diphosphate <=> 3-Carboxy-1-hydroxypropyl-ThPP + CO2 (R00621, EC 1.2.4.2). Catalysed by multifunctional 2-oxoglutarate metabolism enzyme: HZU40_28340.
3-Carboxy-1-hydroxypropyl-ThPP + Enzyme N6-(lipoyl)lysine <=> [Dihydrolipoyllysine-residue succinyltransferase] S-succinyldihydrolipoyllysine + Thiamin diphosphate (R03316, EC 1.2.4.2). Catalysed by multifunctional 2-oxoglutarate metabolism enzyme: HZU40_28340.
Links Thiamin diphosphate + 3-Methyl-2-oxobutanoic acid and 2-Methyl-1-hydroxypropyl-ThPP. 3-Methyl-2-oxobutanoic acid + Thiamin diphosphate <=> 2-Methyl-1-hydroxypropyl-ThPP + CO2 (R07599, EC 1.2.4.4). Catalysed by 2-oxoisovalerate dehydrogenase E1 component subunit alpha: pdhA (HZU40_26470).
Links 2-Methyl-1-hydroxypropyl-ThPP + Enzyme N6-(lipoyl)lysine and Thiamin diphosphate + [Dihydrolipoyllysine-residue (2-methylpropanoyl)transferase] S-(2-methylpropanoyl)dihydrolipoyllysine. 2-Methyl-1-hydroxypropyl-ThPP + Enzyme N6-(lipoyl)lysine <=> [Dihydrolipoyllysine-residue (2-methylpropanoyl)transferase] S-(2-methylpropanoyl)dihydrolipoyllysine + Thiamin diphosphate (R07600, EC 1.2.4.4). Catalysed by 2-oxoisovalerate dehydrogenase E1 component subunit alpha: pdhA.
Links Thiamin diphosphate + 4-Methyl-2-oxopentanoate and 3-Methyl-1-hydroxybutyl-ThPP. 4-Methyl-2-oxopentanoate + Thiamin diphosphate <=> 3-Methyl-1-hydroxybutyl-ThPP + CO2 (R07601, EC 1.2.4.4). Catalysed by 2-oxoisovalerate dehydrogenase E1 component subunit alpha: pdhA.
Links 3-Methyl-1-hydroxybutyl-ThPP + Enzyme N6-(lipoyl)lysine and Thiamin diphosphate + [Dihydrolipoyllysine-residue (2-methylpropanoyl)transferase] S-(3-methylbutanoyl)dihydrolipoyllysine. 3-Methyl-1-hydroxybutyl-ThPP + Enzyme N6-(lipoyl)lysine <=> [Dihydrolipoyllysine-residue (2-methylpropanoyl)transferase] S-(3-methylbutanoyl)dihydrolipoyllysine + Thiamin diphosphate (R07602, EC 1.2.4.4). Catalysed by 2-oxoisovalerate dehydrogenase E1 component subunit alpha: pdhA.
Links Thiamin diphosphate + (S)-3-Methyl-2-oxopentanoic acid and 2-Methyl-1-hydroxybutyl-ThPP. (S)-3-Methyl-2-oxopentanoic acid + Thiamin diphosphate <=> 2-Methyl-1-hydroxybutyl-ThPP + CO2 (R07603, EC 1.2.4.4). Catalysed by 2-oxoisovalerate dehydrogenase E1 component subunit alpha: pdhA.
Links 2-Methyl-1-hydroxybutyl-ThPP + Enzyme N6-(lipoyl)lysine and Thiamin diphosphate + [Dihydrolipoyllysine-residue (2-methylpropanoyl)transferase] S-(2-methylbutanoyl)dihydrolipoyllysine. 2-Methyl-1-hydroxybutyl-ThPP + Enzyme N6-(lipoyl)lysine <=> [Dihydrolipoyllysine-residue (2-methylpropanoyl)transferase] S-(2-methylbutanoyl)dihydrolipoyllysine + Thiamin diphosphate (R07604, EC 1.2.4.4). Catalysed by 2-oxoisovalerate dehydrogenase E1 component subunit alpha: pdhA.
[Dihydrolipoyllysine-residue succinyltransferase] S-succinyldihydrolipoyllysine => Succinyl-CoA + Enzyme N6-(dihydrolipoyl)lysine. Succinyl-CoA + Enzyme N6-(dihydrolipoyl)lysine <=> CoA + [Dihydrolipoyllysine-residue succinyltransferase] S-succinyldihydrolipoyllysine (R02570, EC 2.3.1.61). Catalysed by multifunctional 2-oxoglutarate metabolism enzyme: HZU40_28340.

Modules complete in this genome:
Glycine cleavage system (M00621)
Lipoic acid biosynthesis, plants and bacteria, octanoyl-ACP => dihydrolipoyl-E2/H (M00881)
